Organism: Haloferax elongans ATCC BAA-1513. Proteins placed by automatic annotation (unreviewed entries).

Sub-pathway: 4-methyl-5-(2-phosphoethyl)-thiazole from 5-(2-hydroxyethyl)-4-methylthiazole
Step 1 of 1: hydroxyethylthiazole kinase (EC 2.7.1.50). Genes: thiM (C453_14276, M0HJB1)
  5-(2-hydroxyethyl)-4-methylthiazole + ATP = 4-methyl-5-(2-phosphooxyethyl)-thiazole + ADP + H(+) [RHEA:24212]

Sub-pathway: thiamine phosphate from 4-amino-2-methyl-5-diphosphomethylpyrimidine and 4-methyl-5-(2-phosphoethyl)-thiazole
Step 1 of 1: thiamine phosphate synthase (EC 2.5.1.3). Genes: thiE (C453_14271, M0HHA7)
  4-methyl-5-(2-phosphooxyethyl)-thiazole + 4-amino-2-methyl-5-(diphosphooxymethyl)pyrimidine + H(+) = thiamine phosphate + diphosphate [RHEA:22328]
  2-(2-carboxy-4-methylthiazol-5-yl)ethyl phosphate + 4-amino-2-methyl-5-(diphosphooxymethyl)pyrimidine + 2 H(+) = thiamine phosphate + CO2 + diphosphate [RHEA:47848]
  2-[(2R,5Z)-2-carboxy-4-methylthiazol-5(2H)-ylidene]ethyl phosphate + 4-amino-2-methyl-5-(diphosphooxymethyl)pyrimidine + 2 H(+) = thiamine phosphate + CO2 + diphosphate [RHEA:47844]

Sub-pathway: thiamine diphosphate from thiamine phosphate
Step 1 of 1: thiamine-phosphate kinase (EC 2.7.4.16). Genes: thiL (C453_18150, M0H8T3)
  thiamine phosphate + ATP = thiamine diphosphate + ADP [RHEA:15913]

Not placed at a step:
Member: tRNA uracil 4-sulfurtransferase (EC 2.8.1.4). Genes: thiI (C453_10695, M0HMQ8)
  [ThiI sulfur-carrier protein]-S-sulfanyl-L-cysteine + a uridine in tRNA + 2 reduced [2Fe-2S]-[ferredoxin] + ATP + H(+) = [ThiI sulfur-carrier protein]-L-cysteine + a 4-thiouridine in tRNA + 2 oxidized [2Fe-2S]-[ferredoxin] + AMP + diphosphate [RHEA:24176]
  [ThiS sulfur-carrier protein]-C-terminal Gly-Gly-AMP + S-sulfanyl-L-cysteinyl-[cysteine desulfurase] + AH2 = [ThiS sulfur-carrier protein]-C-terminal-Gly-aminoethanethioate + L-cysteinyl-[cysteine desulfurase] + A + AMP + 2 H(+) [RHEA:43340]
Member: phosphomethylpyrimidine synthase (EC 4.1.99.17). Genes: thiC (C453_16093, M0HFW2)
  5-amino-1-(5-phospho-beta-D-ribosyl)imidazole + S-adenosyl-L-methionine = 4-amino-2-methyl-5-(phosphooxymethyl)pyrimidine + CO + 5'-deoxyadenosine + formate + L-methionine + 3 H(+) [RHEA:24840]
Member: sulfide-dependent adenosine diphosphate thiazole synthase (EC 2.4.2.59). Genes: thi4 (C453_05534, M0HTY3)
  hydrogen sulfide + glycine + NAD(+) = ADP-5-ethyl-4-methylthiazole-2-carboxylate + nicotinamide + 3 H2O + H(+) [RHEA:55704]

Pathway: thiamine diphosphate biosynthesis (cofactor biosynthesis) in Haloferax elongans ATCC BAA-1513.
